Organism: Brucella grignonensis. Proteins placed by automatic annotation (unreviewed entries).

Sub-pathway: 1-deoxy-D-xylulose 5-phosphate from D-glyceraldehyde 3-phosphate and pyruvate
Step 1 of 1: 1-deoxy-D-xylulose-5-phosphate synthase (EC 2.2.1.7). Genes: dxs (CEV33_2396, A0A256F847)
  D-glyceraldehyde 3-phosphate + pyruvate + H(+) = 1-deoxy-D-xylulose 5-phosphate + CO2 [RHEA:12605]

Pathway: 1-deoxy-D-xylulose 5-phosphate biosynthesis (metabolic intermediate biosynthesis) in Brucella grignonensis.
